FMN biosynthesis in Actinopolyspora mortivallis

Class: Cofactor biosynthesis. Proteins placed by automatic annotation (unreviewed entries).

Sub-pathway: FMN from riboflavin (ATP route)
Step 1 of 1: riboflavin kinase (EC 2.7.1.26); FAD synthase (EC 2.7.7.2). Genes: CEP50_05860 (A0A2T0GZ99)
  riboflavin + ATP = FMN + ADP + H(+) [RHEA:14357]
  FMN + ATP + H(+) = FAD + diphosphate [RHEA:17237]
